Urea cycle in Halopiger aswanensis

Class: Nitrogen metabolism. Proteins placed by automatic annotation (unreviewed entries).

Sub-pathway: L-ornithine and urea from L-arginine
Step 1 of 1: arginase (EC 3.5.3.1). Genes: ATJ93_1606 (A0A419WGX1)
  L-arginine + H2O = urea + L-ornithine [RHEA:20569]
